Organism: Triticum aestivum
Source: MapMan bin assignment (PLAZA 5.0)

Genes assigned to this bin (3):
- LOC123157908 (protein HIGH CHLOROPHYLL FLUORESCENCE PHENOTYPE 244, chloroplastic)
- LOC123165992 (protein HIGH CHLOROPHYLL FLUORESCENCE PHENOTYPE 244, chloroplastic)
- LOC123152614 (protein HIGH CHLOROPHYLL FLUORESCENCE PHENOTYPE 244, chloroplastic)

MapMan bin: Photosynthesis > photophosphorylation > photosystem II > assembly > HCF244-OHP assembly factor complex > scaffold component HCF244
Identifier: 1.1.1.3.7.1
Parent bin: Photosynthesis > photophosphorylation > photosystem II > assembly > HCF244-OHP assembly factor complex
